# Wnt signaling pathway - Calonectris borealis (Cory's shearwater)
KEGG pathway cbor04310
Organism: Calonectris borealis (Cory's shearwater) (Eukaryotes > Animals > Birds > other Neoaves)
Projected from a reference pathway through KEGG orthologs, so not all of it need apply to this organism.
Only part of this genome's gene assignments is listed here.
Class: Environmental Information Processing > Signal transduction

[Interactions and regulation (reference wiring, genes placed by orthology)]
Key: -> activation, -| inhibition, => induced expression, =| repressed expression, --- binding, -+- dissociation, ..> indirect effect, -/- lost interaction, ... state change.
RSPO1 group (RSPO1, RSPO2, RSPO3, RSPO4) is linked to LGR4/LGR5/LGR6 (relation type not given)
RSPO1 group -| RNF43; ZNRF3
ZNRF3 -| FZD2 group (FZD2, FZD3, FZD4, FZD8, FZD5, FZD6, FZD1, FZD7, FZD10, FZD9)
FZD2 group ..> DVL3/DVL1
DVL3/DVL1 -| GSK3B
DVL3/DVL1 --- CSNK2A2/CSNK2A1/142078462 [CSNK2A]
GSK3B --- 142078634 [FRAT2]
GSK3B -| CTNNB1 (phosphorylation)
142078634 [FRAT2] --- DVL3/DVL1
CTNNB1 -> TCF7 group (TCF7, TCF7L1, TCF7L2, LEF1)
TCF7 group => MYC; JUN; CCND1/CCND2/CCND3; PPARD; MMP7
RNF43 -| FZD2 group
PORCN -> WNT2 group (WNT2, WNT2B, WNT3A, WNT4, WNT5A, WNT5B, WNT6, WNT7A, WNT7B, WNT9A, WNT10A, WNT11, WNT16, WNT1, 142087342 [WNT4], 142087562 [WNT11])
WNT2 group -> FZD2 group; LRP6/LRP5
LRP6/LRP5 --- FZD2 group
NOTUM -| WNT2 group
SFRP1 group (SFRP1, SFRP2, FRZB, SFRP4) -| WNT2 group; FZD2 group
PRKACB/142073842 [PKA] -| GSK3B
PRKACB/142073842 [PKA] phosphorylates CTNNB1
CSNK1A1 --- AXIN1/AXIN2; CTNNB1
AXIN1/AXIN2 --- CSNK1E; DVL3/DVL1; GSK3B; APC/APC2/142074732 [APC]; CTNNB1
APC/APC2/142074732 [APC] --- CTNNB1; DVL3/DVL1
LZTS2 -| CTNNB1
MAP3K7 phosphorylates NLK
NLK -| TCF7 group (phosphorylation)
SIRT1 -| CTNNB1
CHD8 -| CTNNB1
RUVBL1 --- TCF7 group; CTNNB1
SMAD4/142075132 [SMAD4]/142094168 [SMAD4] -> TCF7 group
EP300/CREBBP --- TCF7 group
WIF1 -| WNT2 group
DKK2/DKK1 -| LRP6/LRP5
SOST -| LRP6/LRP5
BAMBI -> LRP6/LRP5; FZD2 group (binding/association)
BAMBI -> DVL3/DVL1
APCDD1/APCDD1L -| WNT2 group; LRP6/LRP5
NKD1 -> DVL3/DVL1
NKD1 -| DVL3/DVL1
DVL3/DVL1 ..> RAC1/RAC2/RAC3
DVL3/DVL1 --- VANGL1/VANGL2; PRICKLE1/PRICKLE2
PRICKLE1/PRICKLE2 --- VANGL1/VANGL2
RAC1/RAC2/RAC3 -> MAPK10/MAPK8/MAPK9
SENP2 -| DVL3/DVL1
SIAH1 --- CACYBP; CTNNB1
BTRC/FBXW11 ubiquitinates CTNNB1
CUL1 --- RBX1
CTNNBIP1 -| CTNNB1
CTBP1/CTBP2/142088759 [CTBP] -| TCF7 group
142075809 [GRO] -| TCF7 group
CTNND2 -| TCF7 group
RHOA ..> MAPK10/MAPK8/MAPK9
RHOA -+- DAAM2/DAAM1
RHOA -> ROCK2
DAAM2/DAAM1 --- DVL3/DVL1
TBL1X/TBL1XR1 --- APC/APC2/142074732 [APC]
TBL1X/TBL1XR1 ubiquitinates CTNNB1
WNT11/142087562 [WNT11] -> FZD2 group
FZD2 group --- GPC4; ROR1/ROR2; RYK
INVS --- DVL3/DVL1
WNT5A/WNT5B -> FZD2 group
FZD2 group ..> PLCB4/PLCB1/PLCB2
PLCB4/PLCB1/PLCB2 is linked to CAMK2D group (CAMK2D, CAMK2G, CAMK2A, CAMK2B), PPP3CA group (PPP3CA, PPP3CB, PPP3CC, PPP3R1) and PRKCA/PRKCB/142077408 [PRKCG] via Calcium cation
PPP3CA group dephosphorylates NFATC1/NFATC2/NFATC3

[Genes]
PORCN (142074296): (RefSeq) protein-serine O-palmitoleoyltransferase porcupine [K00181; EC 2.3.1.250]
WNT2 (142080924): wingless-type MMTV integration site family, member 2 [K00182]
WNT2B (142093178): wingless-type MMTV integration site family, member 2 [K00182]
WNT3A (142079689): protein Wnt-3a [K00312]
142087342: wingless-type MMTV integration site family, member 4 [K00408]
WNT4 (142092244): wingless-type MMTV integration site family, member 4 [K00408]
WNT5A (142086243): wingless-type MMTV integration site family, member 5 [K00444]
WNT5B (142088207): wingless-type MMTV integration site family, member 5 [K00444]
WNT6 (142083890): wingless-type MMTV integration site family, member 6 [K00445]
WNT7A (142086398): wingless-type MMTV integration site family, member 7 [K00572]
WNT7B (142087675): wingless-type MMTV integration site family, member 7 [K00572]
WNT9A (142079690): protein Wnt-9a [K01064]
WNT10A (142083891): wingless-type MMTV integration site family, member 10 [K01357]
WNT11 (142078087): wingless-type MMTV integration site family, member 11 [K01384]
142087562: wingless-type MMTV integration site family, member 11 [K01384]
MMP7 (142079379): (RefSeq) matrilysin [K01397; EC 3.4.24.23]
WNT16 (142080844): wingless-type MMTV integration site family, member 16 [K01558]
WIF1 (142083776): WNT inhibitory factor 1 [K01691]
142074732: adenomatosis polyposis coli protein [K02085]
APC (142075405): adenomatosis polyposis coli protein [K02085]
APC2 (142093736): adenomatosis polyposis coli protein [K02085]
CTNNB1 (142079271): catenin beta-1 isoform X1 [K02105]
AXIN1 (142089434): axin 1 [K02157]
DKK2 (142082080): dickkopf 1/2/4 [K02165]
DKK1 (142084562): dickkopf 1/2/4 [K02165]
SFRP1 (142093489): secreted frizzled-related protein 1 [K02166]
SFRP2 (142082467): secreted frizzled-related protein 2 [K02176]
SFRP4 (142079242): secreted frizzled-related protein 4 [K02185]
FZD2 (142091827): (RefSeq) frizzled-2 [K02235]
FZD3 (142080027): (RefSeq) frizzled-3 [K02329]
DVL3 (142085385): segment polarity protein dishevelled [K02353]
DVL1 (142092383): segment polarity protein dishevelled [K02353]
FZD4 (142077892): (RefSeq) frizzled-4 [K02354]
FZD8 (142079602): (RefSeq) frizzled-8 isoform X1 [K02375]
FZD5 (142083676): (RefSeq) frizzled-5 [K02375]
FZD6 (142078585): (RefSeq) frizzled-6 [K02376]
FZD1 (142079499): (RefSeq) frizzled-1 [K02432]
FZD7 (142083682): (RefSeq) frizzled-7 [K02432]
TCF7 (142088819): transcription factor 7 isoform X1 [K02620]
PRKCA (142090923): (RefSeq) protein kinase C alpha type [K02677; EC 2.7.11.13]
FZD10 (142089975): (RefSeq) frizzled-10 [K02842]
FZD9 (142090726): (RefSeq) frizzled-9 [K02842]
LRP6 (142087783): low density lipoprotein receptor-related protein 5/6 [K03068]
LRP5 (142088031): low density lipoprotein receptor-related protein 5/6 [K03068]
GSK3B (142089697): (RefSeq) glycogen synthase kinase-3 beta isoform X1 [K03083; EC 2.7.11.26]
142078634: frequently rearranged in advanced T-cell lymphomas 2 [K03096]
142078462: casein kinase II subunit alpha-like isoform X1 [K03097; EC 2.7.11.1]
CSNK2A2 (142087049): casein kinase II subunit alpha' [K03097; EC 2.7.11.1]
CSNK2A1 (142089841): casein kinase II subunit alpha isoform X1 [K03097; EC 2.7.11.1]
WNT1 (142073575): wingless-type MMTV integration site family, member 1 [K03209]
NKD1 (142087204): naked cuticle [K03213]
SENP2 (142085679): (RefSeq) sentrin-specific protease 2 [K03345; EC 3.4.22.68]
CUL1 (142079177): cullin 1 [K03347]
BTRC (142084336): F-box and WD-40 domain protein 1/11 [K03362]
FBXW11 (142088604): F-box and WD-40 domain protein 1/11 [K03362]
RBX1 (142084123): (RefSeq) E3 ubiquitin-protein ligase RBX1 [K03868; EC 2.3.2.32]
LGR5 (142082124): (RefSeq) leucine-rich repeat-containing G-protein coupled receptor 5 [K04308]
LGR4 (142088202): (RefSeq) leucine-rich repeat-containing G-protein coupled receptor 4 [K04309]
142073842: cAMP-dependent protein kinase catalytic subunit alpha-like isoform X1 [K04345; EC 2.7.11.11]
PRKACB (142084904): (RefSeq) cAMP-dependent protein kinase catalytic subunit beta isoform X1 [K04345; EC 2.7.11.11]
PPP3CA (142082057): (RefSeq) protein phosphatase 3 catalytic subunit alpha isoform X1 [K04348; EC 3.1.3.16]
PPP3CB (142084197): (RefSeq) serine/threonine-protein phosphatase 2B catalytic subunit beta isoform isoform X1 [K04348; EC 3.1.3.16]
PPP3CC (142093535): (RefSeq) serine/threonine-protein phosphatase 2B catalytic subunit gamma isoform isoform X1 [K04348; EC 3.1.3.16]
MYC (142078523): Myc proto-oncogene protein [K04377]
AXIN2 (142090919): axin 2 [K04385]
RAC1 (142089123): ras-related C3 botulinum toxin substrate 1 isoform X1 [K04392]
MAP3K7 (142080313): mitogen-activated protein kinase kinase kinase 7 isoform X1 [K04427; EC 2.7.11.25]
MAPK10 (142082128): (RefSeq) mitogen-activated protein kinase 10 isoform X1 [K04440; EC 2.7.11.24]
MAPK8 (142084235): (RefSeq) mitogen-activated protein kinase 8 isoform X1 [K04440; EC 2.7.11.24]
MAPK9 (142088872): (RefSeq) mitogen-activated protein kinase 9 isoform X1 [K04440; EC 2.7.11.24]
NFATC1 (142079152): nuclear factor of activated T-cells, cytoplasmic 1 [K04446]
JUN (142084735): transcription factor AP-1 [K04448]
NLK (142090424): serine/threonine-protein kinase NLK isoform X1 [K04468; EC 2.7.11.24]
TCF7L1 (142093492): transcription factor 7-like 1 [K04490]
TCF7L2 (142084403): transcription factor 7-like 2 isoform X1 [K04491]
LEF1 (142082084): lymphoid enhancer-binding factor 1 isoform X1 [K04492]
CTNNBIP1 (142092425): beta-catenin-interacting protein 1 (inhibitor of beta-catenin and Tcf-4) [K04493]
CHD8 (142074587): chromodomain helicase DNA binding protein 8 [K04494; EC 5.6.2.-]
CTBP1 (142081663): (RefSeq) C-terminal-binding protein 1 isoform X1 [K04496; EC 1.1.1.428]
CTBP2 (142084482): (RefSeq) C-terminal-binding protein 2 isoform X1 [K04496; EC 1.1.1.428]
142088759: C-terminal-binding protein 2 [K04496; EC 1.1.1.428]
142075809: transducin-like enhancer protein 4 isoform X1 [K04497]
EP300 (142084033): histone acetyltransferase p300 [K04498; EC 2.3.1.48]
CREBBP (142089414): CREB-binding protein isoform X1 [K04498; EC 2.3.1.48]
RUVBL1 (142086209): (RefSeq) ruvB-like 1 [K04499; EC 5.6.2.4]
142075132: mothers against decapentaplegic homolog 4 [K04501]
SMAD4 (142075874): mothers against decapentaplegic homolog 4 isoform X1 [K04501]
142094168: mothers against decapentaplegic homolog 4 [K04501]
CCND1 (142088226): G1/S-specific cyclin-D1 [K04503]
PPARD (142093333): peroxisome proliferator-activated receptor delta [K04504]
SIAH1 (142087228): (RefSeq) E3 ubiquitin-protein ligase SIAH1 isoform X1 [K04506; EC 2.3.2.27]
CACYBP (142085160): calcyclin binding protein [K04507]
TBL1X (142073532): transducin (beta)-like 1 [K04508]
TBL1XR1 (142085437): transducin (beta)-like 1 [K04508]
VANGL1 (142089777): vang-like [K04510]
VANGL2 (142094205): vang-like [K04510]
PRICKLE1 (142081391): prickle [K04511]
PRICKLE2 (142086118): prickle [K04511]
DAAM2 (142080797): dishevelled associated activator of morphogenesis [K04512]
DAAM1 (142082633): dishevelled associated activator of morphogenesis [K04512]
RHOA (142086283): transforming protein RhoA isoform X1 [K04513]
CAMK2D (142082268): (RefSeq) calcium/calmodulin-dependent protein kinase type II subunit delta isoform X1 [K04515; EC 2.7.11.17]
CAMK2G (142084523): (RefSeq) calcium/calmodulin-dependent protein kinase type II subunit gamma isoform X1 [K04515; EC 2.7.11.17]
CAMK2A (142088897): (RefSeq) calcium/calmodulin-dependent protein kinase type II subunit alpha isoform X1 [K04515; EC 2.7.11.17]
CAMK2B (142093617): (RefSeq) calcium/calmodulin-dependent protein kinase type II subunit beta isoform X1 [K04515; EC 2.7.11.17]
CELSR1 (142080495): (RefSeq) cadherin EGF LAG seven-pass G-type receptor 1 [K04600]
CELSR2 (142093098): (RefSeq) cadherin EGF LAG seven-pass G-type receptor 2 [K04601]
CELSR3 (142086219): (RefSeq) cadherin EGF LAG seven-pass G-type receptor 3 isoform X1 [K04602]
ROR1 (142084711): (RefSeq) inactive tyrosine-protein kinase transmembrane receptor ROR1 [K05122; EC 2.7.10.1]
ROR2 (142075381): (RefSeq) LOW QUALITY PROTEIN: tyrosine-protein kinase transmembrane receptor ROR2 [K05123; EC 2.7.10.1]
RYK (142085701): (RefSeq) tyrosine-protein kinase RYK isoform X1 [K05128; EC 2.7.10.1]
PLCB4 (142081133): (RefSeq) 1-phosphatidylinositol 4,5-bisphosphate phosphodiesterase beta-4 [K05858; EC 3.1.4.11]
PLCB1 (142081134): (RefSeq) 1-phosphatidylinositol 4,5-bisphosphate phosphodiesterase beta-1 [K05858; EC 3.1.4.11]
PLCB2 (142088352): (RefSeq) 1-phosphatidylinositol 4,5-bisphosphate phosphodiesterase beta-2 isoform X1 [K05858; EC 3.1.4.11]
PPP3R1 (142081095): serine/threonine-protein phosphatase 2B regulatory subunit [K06268]
RAC2 (142084811): ras-related C3 botulinum toxin substrate 2 [K07860]
RAC3 (142090832): ras-related C3 botulinum toxin substrate 3 [K07861]
GPC4 (142087641): glypican 4 [K08110]
LGR6 (142093408): (RefSeq) leucine-rich repeat-containing G-protein coupled receptor 6 [K08399]
CSNK1A1 (142088656): (RefSeq) casein kinase I isoform X1 [K08957; EC 2.7.11.1]
CSNK1E (142084509): (RefSeq) casein kinase I [K08960; EC 2.7.11.1]
CCND2 (142087996): G1/S-specific cyclin-D2 [K10151]
CCND3 (142093359): G1/S-specific cyclin-D3 [K10152]
BAMBI (142079579): BMP and activin membrane-bound inhibitor [K10162]
SIRT1 (142084106): (RefSeq) NAD-dependent protein deacetylase sirtuin-1 [K11411; EC 2.3.1.286]
RNF43 (142090713): (RefSeq) E3 ubiquitin-protein ligase RNF43 [K15694; EC 2.3.2.27]
ZNRF3 (142090093): (RefSeq) E3 ubiquitin-protein ligase ZNRF3 isoform X1 [K16273; EC 2.3.2.27]
SOST (142092050): sclerostin [K16834]
NFATC2 (142089716): nuclear factor of activated T-cells, cytoplasmic 2 [K17332]
NFATC3 (142087176): nuclear factor of activated T-cells, cytoplasmic 3 [K17333]
ROCK2 (142080132): rho-associated protein kinase 2 isoform X1 [K17388; EC 2.7.11.39]
RSPO1 (142092772): R-spondin 1 [K19471]
INVS (142078932): inversin [K19626]
PRKCB (142089296): (RefSeq) protein kinase C beta type isoform X1 [K19662; EC 2.7.11.13]
142077408: LOW QUALITY PROTEIN: protein kinase C gamma type-like [K19663; EC 2.7.11.13]
NOTUM (142090833): (RefSeq) palmitoleoyl-protein carboxylesterase NOTUM isoform X1 [K19882; EC 3.1.1.98]
ANKRD6 (142080306): ankyrin repeat domain-containing protein 6 [K21435]
CCN4 (142078512): CCN family member 4 [K22471]
RSPO2 (142079757): R-spondin 2 [K23097]
RSPO3 (142080439): R-spondin 3 [K23098]
RSPO4 (142089521): R-spondin 4 [K23099]
CBY1 (142086678): protein chibby 1 [K23402]
CTNND2 (142079017): catenin delta-2 [K23491]
SMAD3 (142086574): mothers against decapentaplegic homolog 3 [K23605]
FRZB (142083775): secreted frizzled-related protein 3 [K25481]
CCDC88C (142082790): protein Daple [K25811]
APCDD1 (142078872): protein APCDD1 [K25812]
APCDD1L (142089741): protein APCDD1 [K25812]
LZTS2 (142084340): leucine zipper putative tumor suppressor 2 [K26471]
MCC (142075407): colorectal mutant cancer protein [K26734]
